Phosphatidylethanolamine biosynthesis in Solemya velum gill symbiont

Class: Phospholipid metabolism. Proteins placed by automatic annotation (unreviewed entries).

Sub-pathway: phosphatidylethanolamine from CDP-diacylglycerol
Step 2 of 2: phosphatidylserine decarboxylase (EC 4.1.1.65). Genes: psd (JV46_07980, A0A0B0HA34)
  a 1,2-diacyl-sn-glycero-3-phospho-L-serine + H(+) = a 1,2-diacyl-sn-glycero-3-phosphoethanolamine + CO2 [RHEA:20828]

Not placed at a step:
Other members. Genes: JV46_06150 (A0A0B0H842)
